Organism: Gallus gallus

Ligands in cell-cell communication lists:
IL1B: listed by ConnectomeDB2025; inferred from the human pair; PMID 25729923

Receptor: SIGIRR